One subsystem of EMBL GEMs Streptomyces noursei ATCC 11455, a genome-scale metabolic model of Streptomyces noursei ATCC 11455: 103 reactions and 3 genes.
The model file names no subsystems; reactions are grouped by the subsystem or pathway that their identifiers have in BiGG, VMH, KEGG or MetaCyc, so a group may be only a fragment of its pathway.

reaction | equation | compartment | EC | gene rule | PMID
23cAMP transport via diffusion (extracellular to periplasm) | 2',3'-Cyclic AMP [extracellular space] <-> 2',3'-Cyclic AMP [periplasm] | several | - | - | -
23cCMP transport via diffusion (extracellular to periplasm) | 2',3'-Cyclic CMP [extracellular space] <-> 2',3'-Cyclic CMP [periplasm] | several | - | - | -
23cGMP transport via diffusion (extracellular to periplasm) | 2',3'-Cyclic GMP [extracellular space] <-> 2',3'-Cyclic GMP [periplasm] | several | - | - | -
23cUMP transport via diffusion (extracellular to periplasm) | 2',3'-Cyclic UMP [extracellular space] <-> 2',3'-Cyclic UMP [periplasm] | several | - | - | -
3 hydroxyphenylacetic acid transport via diffusion extracellular to periplasm | 3 Hydroxyphenylacetic acid [extracellular space] <-> 3 Hydroxyphenylacetic acid [periplasm] | several | - | WP_067351152.1 | -
4-aminobutyrate transport via diffusion (extracellular to periplasm) | 4-Aminobutanoate [extracellular space] <-> 4-Aminobutanoate [periplasm] | several | - | - | -
Acetate transport via diffusion (extracellular to periplasm) | Acetate [extracellular space] <-> Acetate [periplasm] | several | - | WP_067347343.1 | -
Adenine transport via diffusion (extracellular to periplasm) | Adenine [extracellular space] <-> Adenine [periplasm] | several | - | - | -
Agmatine transport via diffusion (extracellular to periplasm) | Agmatine [extracellular space] <-> Agmatine [periplasm] | several | - | - | -
Alpha-ketoglutarate transport via diffusion (extracellular to periplasm) | 2-Oxoglutarate [extracellular space] <-> 2-Oxoglutarate [periplasm] | several | - | - | -
L-alanine transport via diffusion (extracellular to periplasm) | L-Alanine [extracellular space] <-> L-Alanine [periplasm] | several | - | - | -
Allantoin transport via diffusion (extracellular to periplasm) | Allantoin [extracellular space] <-> Allantoin [periplasm] | several | - | - | -
AMP transport via diffusion (extracellular to periplasm) | AMP [extracellular space] <-> AMP [periplasm] | several | - | - | -
L-arabinose transport via diffusion (extracellular to periplasm) | L-Arabinose [extracellular space] <-> L-Arabinose [periplasm] | several | - | - | -
Arsenite transport via diffusion (extracellular to periplasm) | Arsenite [extracellular space] <-> Arsenite [periplasm] | several | - | - | -
L-aspartate transport via diffusion (extracellular to periplasm) | L-Aspartate [extracellular space] <-> L-Aspartate [periplasm] | several | - | - | -
Beta-alanine transport via diffusion (extracellular to periplasm) | Beta-Alanine [extracellular space] <-> Beta-Alanine [periplasm] | several | - | - | -
Butanesulfonate transport via diffusion (extracellular to periplasm) | Butanesulfonate [extracellular space] <-> Butanesulfonate [periplasm] | several | - | WP_067347343.1 | -
Butyrate transport via diffusion (extracellular to periplasm) | Butyrate (n-C4:0) [extracellular space] <-> Butyrate (n-C4:0) [periplasm] | several | - | WP_067347343.1 | -
Calcium (Ca+2) transport via diffusion (extracellular to periplasm) | Calcium [extracellular space] <-> Calcium [periplasm] | several | 3.6.3.8 | WP_067347343.1 | -
Cadmium (Cd+2) transport via diffusion (extracellular to periplasm) | Cadmium [extracellular space] <-> Cadmium [periplasm] | several | - | WP_067347343.1 | -
L-Cysteinylglycine transport via diffusion (extracellular to periplasm) | Cys-Gly [extracellular space] <-> Cys-Gly [periplasm] | several | - | - | -
Choline transport via diffusion (extracellular to periplasm) | Choline [extracellular space] <-> Choline [periplasm] | several | - | - | -
Cellobiose transport transport via diffusion extracellular to periplasm | Cellobiose [extracellular space] <-> Cellobiose [periplasm] | several | - | WP_067351152.1 | -
Cellobiose transport via permease | Cellobiose [periplasm] -> Cellobiose [cytosol] | several | - | - | -
Chloride (Cl-1) transport via diffusion (extracellular to periplasm) | Chloride [extracellular space] <-> Chloride [periplasm] | several | - | WP_067347343.1 | -
CMP transport via diffusion (extracellular to periplasm) | CMP [extracellular space] <-> CMP [periplasm] | several | - | - | -
CO2 transport via diffusion (extracellular to periplasm) | CO2 [extracellular space] <-> CO2 [periplasm] | several | - | WP_067347343.1 | -
Cobalt (Co+2) transport via diffusion (extracellular to periplasm) | Co2+ [extracellular space] <-> Co2+ [periplasm] | several | - | WP_067347343.1 | -
L-carnitine transport via diffusion (extracellular to periplasm) | L-Carnitine [extracellular space] <-> L-Carnitine [periplasm] | several | - | - | -
Copper (Cu+2) transport via diffusion (extracellular to periplasm) | Cu2+ [extracellular space] <-> Cu2+ [periplasm] | several | - | WP_067347343.1 | -
Copper (Cu+1) transport via diffusion (extracellular to periplasm) | Cu+ [extracellular space] <-> Cu+ [periplasm] | several | - | WP_067347343.1 | -
DAMP transport via diffusion (extracellular to periplasm) | DAMP [extracellular space] <-> DAMP [periplasm] | several | - | - | -
D-arabinose transport via diffusion (extracellular to periplasm) | D Arabinose [extracellular space] <-> D Arabinose [periplasm] | several | - | WP_067351152.1 | -
Decanoate transport via diffusion (extracellular to periplasm) | Decanoate (n-C10:0) [extracellular space] <-> Decanoate (n-C10:0) [periplasm] | several | - | - | -
DCMP transport via diffusion (extracellular to periplasm) | DCMP [extracellular space] <-> DCMP [periplasm] | several | - | - | -
DGMP transport via diffusion (extracellular to periplasm) | DGMP [extracellular space] <-> DGMP [periplasm] | several | - | - | -
Deoxyguanosine transport via diffusion (extracellular to periplasm) | Deoxyguanosine [extracellular space] <-> Deoxyguanosine [periplasm] | several | - | - | -
D-serine transport via diffusion (extracellular to periplasm) | D-Serine [extracellular space] <-> D-Serine [periplasm] | several | - | - | -
DTMP transport via diffusion (extracellular to periplasm) | DTMP [extracellular space] <-> DTMP [periplasm] | several | - | - | -
Ethanesulfonate transport via diffusion (extracellular to periplasm) | Ethanesulfonate [extracellular space] <-> Ethanesulfonate [periplasm] | several | - | WP_067347343.1 | -
Ethanol transport via diffusion (extracellular to periplasm) | Ethanol [extracellular space] <-> Ethanol [periplasm] | several | - | WP_067347343.1 | -
Iron (II) transport via diffusion (extracellular to periplasm) | Fe2+ [extracellular space] <-> Fe2+ [periplasm] | several | - | WP_067347343.1 | -
Iron (III) transport via diffusion (extracellular to periplasm) | Fe3+ [extracellular space] <-> Fe3+ [periplasm] | several | - | WP_067347343.1 | -
Formate transport via diffusion (extracellular to periplasm) | Formate [extracellular space] <-> Formate [periplasm] | several | - | WP_067347343.1 | -
Fumarate transport via diffusion (extracellular to periplasm) | Fumarate [extracellular space] <-> Fumarate [periplasm] | several | - | - | -
L-galactonate transport via diffusion (extracellular to periplasm) | L-Galactonate [extracellular space] <-> L-Galactonate [periplasm] | several | - | - | -
D-galacturonate transport via diffusion (extracellular to periplasm) | D-Galacturonate [extracellular space] <-> D-Galacturonate [periplasm] | several | - | WP_067347343.1 | -
Glucose transport via diffusion (extracellular to periplasm) | D-Glucose [extracellular space] <-> D-Glucose [periplasm] | several | - | - | -
D-glucuronat transport via diffusion (extracellular to periplasm) | D-Glucuronate [extracellular space] <-> D-Glucuronate [periplasm] | several | - | WP_067347343.1 | -
Glycine betaine transport via diffusion (extracellular to periplasm) | Glycine betaine [extracellular space] <-> Glycine betaine [periplasm] | several | - | - | -
Glycerol transport via diffusion (extracellular to periplasm) | Glycerol [extracellular space] <-> Glycerol [periplasm] | several | - | WP_067347343.1 | -
Glycine transport via diffusion (extracellular to periplasm) | Glycine [extracellular space] <-> Glycine [periplasm] | several | - | - | -
GMP transport via diffusion (extracellular to periplasm) | GMP [extracellular space] <-> GMP [periplasm] | several | - | - | -
Guanosine transport via diffusion (extracellular to periplasm) | Guanosine [extracellular space] <-> Guanosine [periplasm] | several | - | - | -
H2O transport via diffusion (extracellular to periplasm) | H2O [extracellular space] <-> H2O [periplasm] | several | - | WP_067347343.1 (can also be spontaneous) | -
Hydrogen transport via diffusion (extracellular to periplasm) | H2 [extracellular space] <-> H2 [periplasm] | several | - | WP_067347343.1 | -
L-histidine transport via diffusion (extracellular to periplasm) | L-Histidine [extracellular space] <-> L-Histidine [periplasm] | several | - | - | -
3-(3-hydroxyphenyl)propionate transport via diffusion (extracellular to periplasm) | 3-(3-hydroxy-phenyl)propionate [extracellular space] <-> 3-(3-hydroxy-phenyl)propionate [periplasm] | several | - | - | -
Proton transport via diffusion (extracellular to periplasm) | H+ [extracellular space] <-> H+ [periplasm] | several | - | WP_067347343.1 | -
Hypoxanthine transport via diffusion (extracellular to periplasm) | Hypoxanthine [extracellular space] <-> Hypoxanthine [periplasm] | several | - | WP_067347343.1 | -
L-isoleucine transport via diffusion (extracellular to periplasm) | L-Isoleucine [extracellular space] <-> L-Isoleucine [periplasm] | several | - | WP_067347343.1 | -
IMP transport via diffusion (extracellular to periplasm) | IMP [extracellular space] <-> IMP [periplasm] | several | - | - | -
Inositol transport via diffusion (extracellular to periplasm) | Myo-Inositol [extracellular space] <-> Myo-Inositol [periplasm] | several | - | - | -
Isethionate transport via diffusion (extracellular to periplasm) | Isethionic acid [extracellular space] <-> Isethionic acid [periplasm] | several | - | WP_067347343.1 | -
Potassium transport via diffusion (extracellular to periplasm) | Potassium [extracellular space] <-> Potassium [periplasm] | several | - | WP_067347343.1 | -
L-leucine transport via diffusion (extracellular to periplasm) | L-Leucine [extracellular space] <-> L-Leucine [periplasm] | several | - | WP_067347343.1 | -
L-lysine transport via diffusion (extracellular to periplasm) | L-Lysine [extracellular space] <-> L-Lysine [periplasm] | several | - | WP_067347343.1 | -
Malate transport via diffusion (extracellular to periplasm) | L-Malate [extracellular space] <-> L-Malate [periplasm] | several | - | - | -
Melibiose transport via diffusion (extracellular to periplasm) | Melibiose [extracellular space] <-> Melibiose [periplasm] | several | - | - | -
Methanol transport via diffusion (extracellular to periplasm) | Methanol [extracellular space] <-> Methanol [periplasm] | several | - | WP_067347343.1 | -
Magnesium (Mg+2) transport via diffusion (extracellular to periplasm) | Magnesium [extracellular space] <-> Magnesium [periplasm] | several | - | WP_067347343.1 | -
Manganese (Mn+2) transport via diffusion (extracellular to periplasm) | Mn2+ [extracellular space] <-> Mn2+ [periplasm] | several | - | WP_067347343.1 | -
Methanesulfonate transport via diffusion (extracellular to periplasm) | Methanesulfonate [extracellular space] <-> Methanesulfonate [periplasm] | several | - | WP_067347343.1 | -
Sodium transport via diffusion (extracellular to periplasm) | Sodium [extracellular space] <-> Sodium [periplasm] | several | - | WP_067347343.1 | -
Ammonia transport via diffusion (extracellular to periplasm) | Ammonium [extracellular space] <-> Ammonium [periplasm] | several | - | WP_067347343.1 (can also be spontaneous) | -
Nickel transport via diffusion (extracellular to periplasm) | Nickel [extracellular space] <-> Nickel [periplasm] | several | - | WP_067347343.1 | -
Nitrite transport via diffusion (extracellular to periplasm) | Nitrite [extracellular space] <-> Nitrite [periplasm] | several | - | WP_067347343.1 | -
Nitrate transport via diffusion (extracellular to periplasm) | Nitrate [extracellular space] <-> Nitrate [periplasm] | several | - | WP_067347343.1 | -
Oxaloacetate transport via diffusion extracellular to periplasm | Oxaloacetate [extracellular space] <-> Oxaloacetate [periplasm] | several | 5.3.2.2 | - | -
Octanoate transport via diffusion (extracellular to periplasm) | Octanoate (n-C8:0) [extracellular space] <-> Octanoate (n-C8:0) [periplasm] | several | - | - | -
Orotate transport via diffusion (extracellular to periplasm) | Orotate [extracellular space] <-> Orotate [periplasm] | several | - | - | -
Phosphate transport via diffusion (extracellular to periplasm) | Phosphate [extracellular space] <-> Phosphate [periplasm] | several | - | WP_067347343.1 | -
Propionate transport via diffusion | Propionate (n-C3:0) [extracellular space] <-> Propionate (n-C3:0) [periplasm] | several | - | WP_067347343.1 | -
Phosphonate transport via diffusion (extracellular to periplasm) | Phosphonate [extracellular space] <-> Phosphonate [periplasm] | several | - | - | -
L-Prolinylglycine transport via diffusion (extracellular to periplasm) | L-Prolinylglycine [extracellular space] <-> L-Prolinylglycine [periplasm] | several | - | - | -
Putrescine transport via diffusion (extracellular to periplasm) | Putrescine [extracellular space] <-> Putrescine [periplasm] | several | - | - | -
Pyruvate transport via diffusion (extracellular to periplasm) | Pyruvate [extracellular space] <-> Pyruvate [periplasm] | several | - | WP_067347343.1 | -
Raffinose transport transport via diffusion extracellular to periplasm | Raffinose [extracellular space] <-> Raffinose [periplasm] | several | - | WP_067351152.1 | -
Ribose transport via diffusion (extracellular to periplasm) | D-Ribose [extracellular space] <-> D-Ribose [periplasm] | several | - | - | -
Salicin transport transport via diffusion extracellular to periplasm | Salicin [extracellular space] <-> Salicin [periplasm] | several | - | WP_067351152.1 | -
Shikimate transport via diffusion (extracellular to periplasm) | Shikimate [extracellular space] <-> Shikimate [periplasm] | several | - | - | -
Sulfate transport via diffusion (extracellular to periplasm) | Sulfate [extracellular space] <-> Sulfate [periplasm] | several | - | WP_067347343.1 | -
Succinate transport via diffusion (extracellular to periplasm) | Succinate [extracellular space] <-> Succinate [periplasm] | several | - | - | -
Sulfoaceate transport via diffusion (extracellular to periplasm) | Sulfoacetate [extracellular space] <-> Sulfoacetate [periplasm] | several | - | WP_067347343.1 | -
D-tartrate transport via diffusion (extracellular to periplasm) | D-tartrate [extracellular space] <-> D-tartrate [periplasm] | several | - | - | -
Taurine transport via diffusion (extracellular to periplasm) | Taurine [extracellular space] <-> Taurine [periplasm] | several | - | WP_067347343.1 | -
UMP transport via diffusion (extracellular to periplasm) | UMP [extracellular space] <-> UMP [periplasm] | several | - | - | -
Uracil transport via diffusion (extracellular to periplasm) | Uracil [extracellular space] <-> Uracil [periplasm] | several | - | - | -
Urea transport via diffusion (extracellular to periplasm) | Urea [extracellular space] <-> Urea [periplasm] | several | - | WP_079142970.1 | -
L-valine transport via diffusion (extracellular to periplasm) | L-Valine [extracellular space] <-> L-Valine [periplasm] | several | - | WP_067347343.1 | -
XMP transport via diffusion (extracellular to periplasm) | Xanthosine 5'-phosphate [extracellular space] <-> Xanthosine 5'-phosphate [periplasm] | several | - | - | -
Zinc (Zn+2) transport via diffusion (extracellular to periplasm) | Zinc [extracellular space] <-> Zinc [periplasm] | several | - | WP_067347343.1 | -

Genes: WP_067351152.1, WP_067347343.1, WP_079142970.1

Subsystem: Transport, Outer Membrane Porin